Organism: Trifolium pratense
Source: MapMan bin assignment (PLAZA 5.0)

Isochorismate synthase (3):
TPR.G5572 TPR.G24814 TPR.G5641

MapMan bin: Phytohormone action > salicylic acid > biosynthesis
Identifier: 11.8.1
Parent bin: Phytohormone action > salicylic acid
Child terms with annotated genes: Phytohormone action > salicylic acid > biosynthesis > isochorismate synthase (3)
